Fatty acid biosynthesis in Plasmodium vivax Sal-1

Class: Lipid metabolism. Proteins placed by automatic annotation (unreviewed entries).

Member: very-long-chain (3R)-3-hydroxyacyl-CoA dehydratase (EC 4.2.1.134). Genes: PVX_082515 (A5K7W3)
  a very-long-chain (3R)-3-hydroxyacyl-CoA = a very-long-chain (2E)-enoyl-CoA + H2O [RHEA:45812]
